Organism: Streptomyces kasugaensis. Proteins placed by automatic annotation (unreviewed entries).

Member: trehalose-phosphatase (EC 3.1.3.12). Genes: otsB (EYS09_20145, A0A4Q9HSC7)
  alpha,alpha-trehalose 6-phosphate + H2O = alpha,alpha-trehalose + phosphate [RHEA:23420]
Other members. Genes: treZ (EYS09_20040, A0A4Q9HSH4)

Pathway: trehalose biosynthesis (glycan biosynthesis) in Streptomyces kasugaensis.
